S-adenosyl-L-methionine biosynthesis in Desulfosalsimonas propionicica

Class: Amino-acid biosynthesis. Proteins placed by automatic annotation (unreviewed entries).

Sub-pathway: S-adenosyl-L-methionine from L-methionine
Step 1 of 1: methionine adenosyltransferase (EC 2.5.1.6). Genes: metK (HNR65_003209, A0A7W0CBT8)
  L-methionine + ATP + H2O = S-adenosyl-L-methionine + phosphate + diphosphate [RHEA:21080]
